Butanoate metabolism - Francisella halioticida
KEGG pathway fha00650
Organism: Francisella halioticida (Prokaryotes > Bacteria > other Gammaproteobacteria > Francisella)
Projected from a reference pathway through KEGG orthologs, so not all of it need apply to this organism.
Class: Metabolism > Carbohydrate metabolism

## GABA (gamma-Aminobutyrate) shunt (module M00027, partly present)
1. L-Glutamate => 4-Aminobutanoate. L-Glutamate <=> 4-Aminobutanoate + CO2 (R00261, EC 4.1.1.15). Catalysed by glutamate decarboxylase: CDV26_00380.
2. 4-Aminobutanoate <=> Succinate semialdehyde. Reaction R01648 or R10178. No gene is listed for this step.
3. Succinate semialdehyde => Succinate. Succinate semialdehyde + NAD+ + H2O <=> Succinate + NADH + H+ (R00713, EC 1.2.1.16). Catalysed by succinate-semialdehyde dehydrogenase / glutarate-semialdehyde dehydrogenase: gabD (CDV26_00980). Alternatively: Succinate semialdehyde + NADP+ + H2O <=> Succinate + NADPH + H+ (R00714, EC 1.2.1.16, 1.2.1.79). Catalysed by succinate-semialdehyde dehydrogenase / glutarate-semialdehyde dehydrogenase: gabD.

## Further reactions
  Succinate <=> Fumarate. Quinone + Succinate <=> Hydroquinone + Fumarate (R02164, EC 1.3.5.1). Catalysed by succinate dehydrogenase flavoprotein subunit: sdhA (CDV26_10740); succinate dehydrogenase iron-sulfur subunit: sdhB (CDV26_10735); succinate dehydrogenase cytochrome b subunit: sdhC (CDV26_10750); succinate dehydrogenase membrane anchor subunit: sdhD (CDV26_10745).
  Pyruvate => (S)-2-Acetolactate. (S)-2-Acetolactate + CO2 <=> 2 Pyruvate (R00226, EC 2.2.1.6). Catalysed by acetolactate synthase I/II/III large subunit: ilvB (CDV26_07080); acetolactate synthase I/III small subunit: CDV26_07075.
  (S)-2-Acetolactate => (R)-Acetoin. (S)-2-Acetolactate <=> (R)-Acetoin + CO2 (R02948, EC 4.1.1.5). Catalysed by acetolactate decarboxylase: CDV26_03120.
  (S)-3-Hydroxybutanoyl-CoA <=> Acetoacetyl-CoA. (S)-3-Hydroxybutanoyl-CoA + NAD+ <=> Acetoacetyl-CoA + NADH + H+ (R01975, EC 1.1.1.35). Catalysed by 3-hydroxyacyl-CoA dehydrogenase: CDV26_09205.
  Maleic acid <=> Fumarate (R01087, EC 5.2.1.1). Catalysed by maleate isomerase: CDV26_05405.

## Compounds on the reference map, across all species
Pyruvate; Acetyl-CoA; L-Glutamate; 2-Oxoglutarate; Succinate; Succinyl-CoA; Fumarate; Methanol; Butanoyl-CoA; Acetoacetate; Acetone; Succinate semialdehyde; Butanoic acid; Acetoacetyl-CoA; 4-Aminobutanoate; (S)-3-Hydroxy-3-methylglutaryl-CoA; (R)-Malate; Diacetyl; (R)-Acetoin; Crotonoyl-CoA; 4-Hydroxybutanoic acid; (R)-3-Hydroxybutanoate; (S)-3-Hydroxybutanoyl-CoA; Maleic acid; Butanal; (S)-Acetoin; Propan-2-ol; Vinylacetyl-CoA; Glutaconyl-1-CoA; Butanoylphosphate; 2-Hydroxyglutarate; (R,R)-Butane-2,3-diol; (S,S)-Butane-2,3-diol; 2-Hydroxyglutaryl-CoA; (R)-3-Hydroxybutanoyl-CoA; (R)-3-((R)-3-Hydroxybutanoyloxy)butanoate; (S)-2-Acetolactate; 1-Butanol; Poly-beta-hydroxybutyrate; 3-Butynoate; 3-Butyn-1-al; 3-Butyn-1-ol; 4-Hydroxybutyryl-CoA; Methyl acetate; meso-2,3-Butanediol; Propane; Butane

## Related pathways
  Glycolysis / Gluconeogenesis; Citrate cycle (TCA cycle); Alanine, aspartate and glutamate metabolism; Arginine and proline metabolism; Pyruvate metabolism; Vitamin B6 metabolism
